# DNA replication - Beijerinckia indica
KEGG pathway bid03030
Organism: Beijerinckia indica (Prokaryotes > Bacteria > Alphaproteobacteria > Beijerinckia)
The steps and any description are KEGG's general ones. This genome's genes are matched to them by orthology.
Class: Genetic Information Processing > Replication and repair

[Genes]
  Bind_3198: DNA polymerase III, epsilon subunit [K02342; EC 2.7.7.7]
  Bind_1596: DNA polymerase III, alpha subunit [K02337; EC 2.7.7.7]
  Bind_0256: DNA polymerase III, subunits gamma and tau [K02343; EC 2.7.7.7]
  Bind_1535: putative DNA polymerase III delta prime subunit [K02341; EC 2.7.7.7]
  Bind_0222: DNA polymerase III, delta subunit [K02340; EC 2.7.7.7]
  Bind_0649: DNA polymerase III chi subunit HolC [K02339; EC 2.7.7.7]
  Bind_3047: DNA polymerase III, beta subunit [K02338; EC 2.7.7.7]
  Bind_2307: replicative DNA helicase [K02314; EC 5.6.2.3]
  Bind_3298: DNA primase [K02316; EC 2.7.7.101]
  Bind_2069: single-strand binding protein [K03111]
  Bind_2333: Ribonuclease H [K03469; EC 3.1.26.4]
  Bind_0921: Ribonuclease H [K03470; EC 3.1.26.4]
  Bind_2744: DNA polymerase I [K02335; EC 2.7.7.7]
  Bind_0706: DNA ligase, NAD-dependent [K01972; EC 6.5.1.2]
